EMBL GEMs Gryllotalpicola ginsengisoli DSM 22003: Fatty Acid Degradation
Organism: Gryllotalpicola ginsengisoli DSM 22003
3 reactions and 5 genes.
The model file names no subsystems; reactions are grouped by the subsystem or pathway that their identifiers have in BiGG, VMH, KEGG or MetaCyc, so a group may be only a fragment of its pathway.

reaction | equation | compartment | EC | gene rule | PMID
Acyl-CoA dehydrogenase (butanoyl-CoA) | Crotonoyl-CoA + H+ + NADH => Butanoyl-CoA + NAD+ | cytosol | 1.3.99.2 | WP_022881104.1 or WP_027479469.1 | -
Acyl-CoA dehydrogenase (hexanoyl-CoA) | H+ + Trans-Hex-2-enoyl-CoA + NADH => Hexanoyl-CoA (n-C6:0CoA) + NAD+ | cytosol | 1.3.1.44 | WP_022881104.1 or WP_027479469.1 | -
Fatty acid  CoA ligase  tetradecanoate | ATP + CoA + Tetradecanoate (n-C14:0) => AMP + Diphosphate + Tetradecanoyl-CoA (n-C14:0CoA) | cytosol | - | WP_022881054.1 or WP_022881179.1 or WP_022882434.1 | -

Genes: WP_022881104.1, WP_027479469.1, WP_022881054.1, WP_022881179.1, WP_022882434.1